Organism: Blastococcus mobilis. Proteins placed by automatic annotation (unreviewed entries).

Sub-pathway: pyridoxine 5'-phosphate from D-erythrose 4-phosphate
Step 3 of 5: phosphoserine transaminase (EC 2.6.1.52). Genes: serC (SAMN06272737_1069, A0A238W0X8)
  4-(phosphooxy)-L-threonine + 2-oxoglutarate = (R)-3-hydroxy-2-oxo-4-phosphooxybutanoate + L-glutamate [RHEA:16573]
  O-phospho-L-serine + 2-oxoglutarate = 3-phosphooxypyruvate + L-glutamate [RHEA:14329]

Pathway: pyridoxine 5'-phosphate biosynthesis (cofactor biosynthesis) in Blastococcus mobilis.
